Cell cycle organisation > mitosis and meiosis > sister chromatid separation > spindle assembly checkpoint machinery > checkpoint protein (MAD3/BUBR1)
Lotus japonicus, MapMan bin assignment (PLAZA 5.0)

Identifier: 13.3.4.5.5
Parent bin: Cell cycle organisation > mitosis and meiosis > sister chromatid separation > spindle assembly checkpoint machinery

Genes assigned to this bin (2):
- Lj2g0017318
- Lj6g0022014
